Alanine, aspartate and glutamate metabolism - Micromonospora tulbaghiae
KEGG pathway mtua00250
Organism: Micromonospora tulbaghiae (Prokaryotes > Bacteria > Actinomycetota > Micromonospora)
The steps and any description are KEGG's general ones. This genome's genes are matched to them by orthology.
Class: Metabolism > Amino acid metabolism

[GABA (gamma-Aminobutyrate) shunt (module M00027, partly present)]
1) L-Glutamate => 4-Aminobutanoate. Reaction R00261. No gene is listed for this step.
2) 4-Aminobutanoate <=> Succinate semialdehyde. 4-Aminobutanoate + 2-Oxoglutarate <=> Succinate semialdehyde + L-Glutamate (R01648, EC 2.6.1.19). Catalysed by 4-aminobutyrate aminotransferase: CSH63_03550; 4-aminobutyrate aminotransferase / (S)-3-amino-2-methylpropionate transaminase / 5-aminovalerate transaminase: gabT (CSH63_19580).
3) Succinate semialdehyde => Succinate. Succinate semialdehyde + NAD+ + H2O <=> Succinate + NADH + H+ (R00713, EC 1.2.1.16). Catalysed by succinate-semialdehyde dehydrogenase / glutarate-semialdehyde dehydrogenase: CSH63_13870, CSH63_32115. Alternatively: Succinate semialdehyde + NADP+ + H2O <=> Succinate + NADPH + H+ (R00714, EC 1.2.1.16, 1.2.1.79). Catalysed by succinate-semialdehyde dehydrogenase / glutarate-semialdehyde dehydrogenase: CSH63_13870, CSH63_32115.

[Further reactions]
L-Glutamate <=> Ammonia + 2-Oxoglutarate. L-Glutamate + NAD+ + H2O <=> 2-Oxoglutarate + Ammonia + NADH + H+ (R00243, EC 1.4.1.2). Catalysed by glutamate dehydrogenase: CSH63_32485.
L-Glutamate <=> Ammonia + 2-Oxoglutarate. L-Glutamate + NADP+ + H2O <=> 2-Oxoglutarate + Ammonia + NADPH + H+ (R00248, EC 1.4.1.13, 1.4.1.4). Catalysed by glutamate dehydrogenase (NADP+): CSH63_11045; glutamate synthase (NADPH) large chain: CSH63_02590; glutamate synthase (NADPH) small chain: gltD (CSH63_02595).
L-Glutamine + 2-Oxoglutarate => L-Glutamate. 2 L-Glutamate + NADP+ <=> L-Glutamine + 2-Oxoglutarate + NADPH + H+ (R00114, EC 1.4.1.13). Catalysed by glutamate synthase (NADPH) large chain: CSH63_02590; glutamate synthase (NADPH) small chain: gltD.
L-Glutamate => L-Glutamine. ATP + L-Glutamate + Ammonia <=> ADP + Orthophosphate + L-Glutamine (R00253, EC 6.3.1.2). Catalysed by glutamine synthetase: glnA (CSH63_01515), glnA (CSH63_01580), glnA (CSH63_11700), CSH63_17000.
L-Glutamine => Ammonia + L-Glutamate. L-Glutamine + H2O <=> L-Glutamate + Ammonia (R00256, EC 3.5.1.2, 6.3.5.5). Catalysed by carbamoyl-phosphate synthase large subunit: carB (CSH63_13075); carbamoyl-phosphate synthase small subunit: CSH63_13080; phosphoribosylformylglycinamidine synthase subunit PurQ / glutaminase: CSH63_24640.
L-Glutamine => Carbamoyl phosphate. 2 ATP + L-Glutamine + HCO3- + H2O <=> 2 ADP + Orthophosphate + L-Glutamate + Carbamoyl phosphate (R00575, EC 6.3.5.5). Catalysed by carbamoyl-phosphate synthase large subunit: carB; carbamoyl-phosphate synthase small subunit: CSH63_13080.
L-Glutamine => D-Glucosamine 6-phosphate. L-Glutamine + D-Fructose 6-phosphate <=> L-Glutamate + D-Glucosamine 6-phosphate (R00768, EC 2.6.1.16). Catalysed by glutamine---fructose-6-phosphate transaminase (isomerizing): CSH63_05925, glmS (CSH63_30200), CSH63_31170.
L-Glutamine => 5-Phosphoribosylamine. 5-Phosphoribosylamine + Diphosphate + L-Glutamate <=> L-Glutamine + 5-Phospho-alpha-D-ribose 1-diphosphate + H2O (R01072, EC 2.4.2.14). Catalysed by amidophosphoribosyltransferase: CSH63_24615.
(S)-1-Pyrroline-5-carboxylate <=> L-Glutamate. (S)-1-Pyrroline-5-carboxylate + NAD+ + 2 H2O <=> L-Glutamate + NADH + H+ (R00707, EC 1.2.1.88). Catalysed by 1-pyrroline-5-carboxylate dehydrogenase: pruA (CSH63_05230), pruA (CSH63_19395).
(S)-1-Pyrroline-5-carboxylate <=> L-Glutamate. (S)-1-Pyrroline-5-carboxylate + NADP+ + 2 H2O <=> L-Glutamate + NADPH + H+ (R00708, EC 1.2.1.88). Catalysed by 1-pyrroline-5-carboxylate dehydrogenase: pruA.
Pyruvate => L-Alanine. L-Alanine + NAD+ + H2O <=> Pyruvate + Ammonia + NADH + H+ (R00396, EC 1.4.1.1). Catalysed by alanine dehydrogenase: ald (CSH63_12635).
L-Aspartate => Oxaloacetate. L-Aspartate + H2O + Oxygen <=> Oxaloacetate + Ammonia + Hydrogen peroxide (R00357, EC 1.4.3.16). Catalysed by L-aspartate oxidase: CSH63_28055.
L-Asparagine => L-Aspartate. L-Asparagine + H2O <=> L-Aspartate + Ammonia (R00485, EC 3.5.1.1). Catalysed by L-asparaginase: CSH63_23900.
L-Aspartate <=> L-Asparagine. ATP + L-Aspartate + L-Glutamine + H2O <=> AMP + Diphosphate + L-Asparagine + L-Glutamate (R00578, EC 6.3.5.4). Catalysed by asparagine synthase (glutamine-hydrolysing): asnB (CSH63_03350), CSH63_07935, CSH63_11695, CSH63_19880.
L-Aspartate => N6-(1,2-Dicarboxyethyl)-AMP. GTP + IMP + L-Aspartate <=> GDP + Orthophosphate + N6-(1,2-Dicarboxyethyl)-AMP (R01135, EC 6.3.4.4). Catalysed by adenylosuccinate synthase: CSH63_25020, CSH63_25070.
N6-(1,2-Dicarboxyethyl)-AMP => Fumarate. N6-(1,2-Dicarboxyethyl)-AMP <=> Fumarate + AMP (R01083, EC 4.3.2.2). Catalysed by adenylosuccinate lyase: CSH63_24660.
L-Aspartate => N-Carbamoyl-L-aspartate. Carbamoyl phosphate + L-Aspartate <=> Orthophosphate + N-Carbamoyl-L-aspartate (R01397, EC 2.1.3.2). Catalysed by aspartate carbamoyltransferase catalytic subunit: CSH63_13090.
L-Aspartate => N-(L-Arginino)succinate. ATP + L-Citrulline + L-Aspartate <=> AMP + Diphosphate + N-(L-Arginino)succinate (R01954, EC 6.3.4.5). Catalysed by argininosuccinate synthase: CSH63_03505, CSH63_12870.
N-(L-Arginino)succinate => Fumarate. N-(L-Arginino)succinate <=> Fumarate + L-Arginine (R01086, EC 4.3.2.1). Catalysed by argininosuccinate lyase: argH (CSH63_12865).
